Organism: Ancylostoma duodenale. Proteins placed by automatic annotation (unreviewed entries).

Other members. Genes: ANCDUO_11619 (A0A0C2D7R3), ANCDUO_19538 (A0A0C2FUR3), ANCDUO_05181 (A0A0C2GZ85)

Pathway: phosphatidylethanolamine biosynthesis (phospholipid metabolism) in Ancylostoma duodenale.
